Organism: Vibrio sinaloensis DSM 21326. Proteins placed by automatic annotation (unreviewed entries).

Sub-pathway: D-ribose 5-phosphate from beta-D-ribopyranose
Step 1 of 2: D-ribose pyranase (EC 5.4.99.62). Genes: rbsD (VISI1226_03490, E8MB89)
  beta-D-ribopyranose = beta-D-ribofuranose [RHEA:25432]
Step 2 of 2: ribokinase (EC 2.7.1.15). Genes: rbsK (VISI1226_03510, E8MB93)
  D-ribose + ATP = D-ribose 5-phosphate + ADP + H(+) [RHEA:13697]

Pathway: D-ribose degradation (carbohydrate metabolism) in Vibrio sinaloensis DSM 21326.
